Polypeptide chain elongation in Rhizobium terricola

Class: Protein biosynthesis. Proteins placed by automatic annotation (unreviewed entries).

Other members. Genes: efp (HHL25_17665, A0A7Y0AYR3)
